Chondroitin sulfate biosynthesis in Galemys pyrenaicus

Class: Glycan metabolism. Proteins placed by automatic annotation (unreviewed entries).

Member: protein xylosyltransferase (EC 2.4.2.26). Genes: J0S82_012809 (A0A8J6A629), J0S82_000069 (A0A8J6DRW2)
  L-seryl-[protein] + UDP-alpha-D-xylose = 3-O-(beta-D-xylosyl)-L-seryl-[protein] + UDP + H(+) [RHEA:50192]
